RNA biosynthesis > DNA-dependent RNA polymerase (Pol) complexes > Pol I catalytic components > subunit 1
Gossypium hirsutum, MapMan bin assignment (PLAZA 5.0)

Identifier: 15.1.1.1
Parent bin: RNA biosynthesis > DNA-dependent RNA polymerase (Pol) complexes > Pol I catalytic components

Genes assigned to this bin (2):
- Gohir.A02G106900
- Gohir.D03G070500
